MapMan bin: Carbohydrate metabolism > starch metabolism > biosynthesis > ADP-glucose pyrophosphorylase complex
Species: Oryza sativa Japonica Group
Database: MapMan bin assignment (MapMan store resource 541)
Identifier: 3.2.2.3
Parent bin: Carbohydrate metabolism > starch metabolism > biosynthesis
Child terms with annotated genes: Carbohydrate metabolism > starch metabolism > biosynthesis > ADP-glucose pyrophosphorylase complex > large subunit APL (4); Carbohydrate metabolism > starch metabolism > biosynthesis > ADP-glucose pyrophosphorylase complex > small subunit APS (2)

Carbohydrate metabolism > starch metabolism > biosynthesis > ADP-glucose pyrophosphorylase complex > large subunit APL (4):
- LOC4326594 (glucose-1-phosphate adenylyltransferase large subunit 2, cytosolic-like)
- LOC4334020 (glucose-1-phosphate adenylyltransferase large subunit 1, chloroplastic/amyloplastic-like)
- LOC4342819 (glucose-1-phosphate adenylyltransferase large subunit 4, chloroplastic/amyloplastic-like)
- LOC4339718 (glucose-1-phosphate adenylyltransferase large subunit 3, chloroplastic/amyloplastic-like)

Carbohydrate metabolism > starch metabolism > biosynthesis > ADP-glucose pyrophosphorylase complex > small subunit APS (2):
- AGPS2 (glucose-1-phosphate adenylyltransferase small subunit 2, chloroplastic/amyloplastic/cytosolic-like)
- LOC4346656 (glucose-1-phosphate adenylyltransferase small subunit 1, chloroplastic/amyloplastic-like)
